Citrate cycle (TCA cycle) - Electrophorus electricus (electric eel)
KEGG pathway eee00020
Organism: Electrophorus electricus (electric eel) (Eukaryotes > Animals > Fishes > Gymnotiformes)
Projected from a reference pathway through KEGG orthologs, so not all of it need apply to this organism.
Class: Metabolism > Carbohydrate metabolism

The citrate cycle (TCA cycle, Krebs cycle) is an important aerobic pathway for the final steps of the oxidation of carbohydrates and fatty acids. The cycle starts with acetyl-CoA, the activated form of acetate, derived from glycolysis and pyruvate oxidation for carbohydrates and from beta oxidation of fatty acids. The two-carbon acetyl group in acetyl-CoA is transferred to the four-carbon compound of oxaloacetate to form the six-carbon compound of citrate. In a series of reactions two carbons in citrate are oxidized to CO2 and the reaction pathway supplies NADH for use in the oxidative phosphorylation and other metabolic processes. The pathway also supplies important precursor metabolites including 2-oxoglutarate. At the end of the cycle the remaining four-carbon part is transformed back to oxaloacetate. According to the genome sequence data, many organisms seem to lack genes for the full cycle, but contain genes for specific segments.

Citrate cycle (TCA cycle, Krebs cycle) (module M00009, complete in this genome):
(1) Acetyl-CoA + Oxaloacetate <=> Citrate. Citrate + CoA <=> Acetyl-CoA + H2O + Oxaloacetate (R00351, EC 2.3.3.1). Catalysed by citrate synthase: cs (113576419).
(2) Citrate <=> Isocitrate. Citrate <=> cis-Aconitate + H2O (R01325, EC 4.2.1.3). Catalysed by aconitate hydratase: aco2 (113574872), aco1 (113577332), 113584853. Then: Isocitrate <=> cis-Aconitate + H2O (R01900, EC 4.2.1.3). Catalysed by aconitate hydratase: aco2, aco1, 113584853. Alternatively: Citrate <=> Isocitrate (R01324, EC 4.2.1.3). Catalysed by aconitate hydratase: aco2, aco1, 113584853.
(3) Isocitrate => 2-Oxoglutarate. Isocitrate + NADP+ <=> Oxalosuccinate + NADPH + H+ (R01899, EC 1.1.1.42). Catalysed by isocitrate dehydrogenase: idh1 (113567506), idh2 (113573975). Then: Oxalosuccinate <=> 2-Oxoglutarate + CO2 (R00268, EC 1.1.1.42). Catalysed by isocitrate dehydrogenase: idh1, idh2. Alternatively: Isocitrate + NADP+ <=> 2-Oxoglutarate + CO2 + NADPH + H+ (R00267, EC 1.1.1.42). Catalysed by isocitrate dehydrogenase: idh1, idh2. Alternatively: Isocitrate + NAD+ <=> 2-Oxoglutarate + CO2 + NADH + H+ (R00709, EC 1.1.1.41). Catalysed by isocitrate dehydrogenase (NAD+): idh3a (113573167), 113575448, idh3g (113581390), idh3b (113588028).
(4) 2-Oxoglutarate + Enzyme N6-(lipoyl)lysine => [Dihydrolipoyllysine-residue succinyltransferase] S-succinyldihydrolipoyllysine. 2-Oxoglutarate + Thiamin diphosphate <=> 3-Carboxy-1-hydroxypropyl-ThPP + CO2 (R00621, EC 1.2.4.2). Catalysed by 2-oxoglutarate dehydrogenase E1 component: ogdhb (113583610), ogdha (113590239). Then: 3-Carboxy-1-hydroxypropyl-ThPP + Enzyme N6-(lipoyl)lysine <=> [Dihydrolipoyllysine-residue succinyltransferase] S-succinyldihydrolipoyllysine + Thiamin diphosphate (R03316, EC 1.2.4.2). Catalysed by 2-oxoglutarate dehydrogenase E1 component: ogdhb, ogdha. Alternatively: 2-Oxoglutarate + Enzyme N6-(lipoyl)lysine <=> [Dihydrolipoyllysine-residue succinyltransferase] S-succinyldihydrolipoyllysine + CO2 (R01700, EC 1.2.4.2). Catalysed by 2-oxoglutarate dehydrogenase E1 component: ogdhb, ogdha.
(5) [Dihydrolipoyllysine-residue succinyltransferase] S-succinyldihydrolipoyllysine <=> Succinyl-CoA + Enzyme N6-(dihydrolipoyl)lysine. Succinyl-CoA + Enzyme N6-(dihydrolipoyl)lysine <=> CoA + [Dihydrolipoyllysine-residue succinyltransferase] S-succinyldihydrolipoyllysine (R02570, EC 2.3.1.61). Catalysed by 2-oxoglutarate dehydrogenase E2 component (dihydrolipoamide succinyltransferase): dlst (113585928).
(6) Enzyme N6-(dihydrolipoyl)lysine <=> Enzyme N6-(lipoyl)lysine. Enzyme N6-(dihydrolipoyl)lysine + NAD+ <=> Enzyme N6-(lipoyl)lysine + NADH + H+ (R07618, EC 1.8.1.4). Catalysed by dihydrolipoyl dehydrogenase: dld (113584051).
(7) Succinyl-CoA <=> Succinate. GTP + Succinate + CoA <=> GDP + Orthophosphate + Succinyl-CoA (R00432, EC 6.2.1.4). Catalysed by succinyl-CoA synthetase alpha subunit: suclg1 (113584737); succinyl-CoA synthetase beta subunit: suclg2 (113580749), sucla2 (113587720). Alternatively: ITP + Succinate + CoA <=> IDP + Orthophosphate + Succinyl-CoA (R00727, EC 6.2.1.4). Catalysed by succinyl-CoA synthetase alpha subunit: suclg1; succinyl-CoA synthetase beta subunit: suclg2, sucla2.
(8) Succinate <=> Fumarate. Quinone + Succinate <=> Hydroquinone + Fumarate (R02164, EC 1.3.5.1). Catalysed by succinate dehydrogenase (ubiquinone) flavoprotein subunit: sdha (113591252); succinate dehydrogenase (ubiquinone) iron-sulfur subunit: sdhb (113582781); succinate dehydrogenase (ubiquinone) cytochrome b560 subunit: sdhc (113588965); succinate dehydrogenase (ubiquinone) membrane anchor subunit: sdhdb (113579602).
(9) Fumarate <=> (S)-Malate. (S)-Malate <=> Fumarate + H2O (R01082, EC 4.2.1.2). Catalysed by fumarate hydratase, class II: fh (113586114).
(10) (S)-Malate <=> Oxaloacetate. (S)-Malate + NAD+ <=> Oxaloacetate + NADH + H+ (R00342, EC 1.1.1.37). Catalysed by malate dehydrogenase: mdh1aa (113579677), mdh1ab (113582184); malate dehydrogenase: mdh2 (113576348).

Pyruvate oxidation, pyruvate => acetyl-CoA (module M00307, complete in this genome):
(1) Pyruvate + Thiamin diphosphate => 2-(alpha-Hydroxyethyl)thiamine diphosphate. Pyruvate + Thiamin diphosphate <=> 2-(alpha-Hydroxyethyl)thiamine diphosphate + CO2 (R00014, EC 1.2.4.1). Catalysed by pyruvate dehydrogenase E1 component subunit alpha: pdha1a (113570187); pyruvate dehydrogenase E1 component subunit beta: pdhb (113580601).
(2) 2-(alpha-Hydroxyethyl)thiamine diphosphate + Enzyme N6-(lipoyl)lysine <=> [Dihydrolipoyllysine-residue acetyltransferase] S-acetyldihydrolipoyllysine + Thiamin diphosphate (R03270, EC 1.2.4.1). Catalysed by pyruvate dehydrogenase E1 component subunit alpha: pdha1a; pyruvate dehydrogenase E1 component subunit beta: pdhb.
(3) [Dihydrolipoyllysine-residue acetyltransferase] S-acetyldihydrolipoyllysine <=> Acetyl-CoA + Enzyme N6-(dihydrolipoyl)lysine. Acetyl-CoA + Enzyme N6-(dihydrolipoyl)lysine <=> CoA + [Dihydrolipoyllysine-residue acetyltransferase] S-acetyldihydrolipoyllysine (R02569, EC 2.3.1.12). Catalysed by pyruvate dehydrogenase E2 component (dihydrolipoyllysine-residue acetyltransferase): dlat (113573786).
Alternative to steps 1-3: Pyruvate => Acetyl-CoA. Pyruvate + CoA + NAD+ <=> Acetyl-CoA + CO2 + NADH + H+ (R00209, EC 1.2.1.104). Catalysed by pyruvate dehydrogenase E1 component subunit alpha: pdha1a; pyruvate dehydrogenase E1 component subunit beta: pdhb; dihydrolipoyl dehydrogenase: dld; pyruvate dehydrogenase E2 component (dihydrolipoyllysine-residue acetyltransferase): dlat.
(4) Enzyme N6-(dihydrolipoyl)lysine <=> Enzyme N6-(lipoyl)lysine. Reaction R07618 (dld), as in step 6 of module M00009.

Further reactions:
Acetyl-CoA + Oxaloacetate <=> Citrate. ATP + Citrate + CoA <=> ADP + Orthophosphate + Acetyl-CoA + Oxaloacetate (R00352, EC 2.3.3.8). Catalysed by ATP citrate (pro-S)-lyase: aclyb (113581553), acly (113592331).
Oxaloacetate => Phosphoenolpyruvate. GTP + Oxaloacetate <=> GDP + Phosphoenolpyruvate + CO2 (R00431, EC 4.1.1.32). Catalysed by phosphoenolpyruvate carboxykinase (GTP): pck2 (113574583), pck1 (113577844).
Oxaloacetate => Phosphoenolpyruvate. ITP + Oxaloacetate <=> IDP + Phosphoenolpyruvate + CO2 (R00726, EC 4.1.1.32). Catalysed by phosphoenolpyruvate carboxykinase (GTP): pck2, pck1.
Pyruvate => Oxaloacetate. ATP + Pyruvate + HCO3- <=> ADP + Orthophosphate + Oxaloacetate (R00344, EC 6.4.1.1). Catalysed by pyruvate carboxylase: pcxb (113573494), 113586026.

Compounds on the reference map, across all species:
Pyruvate; Acetyl-CoA; 2-Oxoglutarate; Oxaloacetate; Succinate; Thiamin diphosphate; Phosphoenolpyruvate; Succinyl-CoA; Fumarate; (S)-Malate; Citrate; Isocitrate; cis-Aconitate; 2-(alpha-Hydroxyethyl)thiamine diphosphate; Oxalosuccinate; 3-Carboxy-1-hydroxypropyl-ThPP; Enzyme N6-(lipoyl)lysine; Enzyme N6-(dihydrolipoyl)lysine; [Dihydrolipoyllysine-residue succinyltransferase] S-succinyldihydrolipoyllysine; [Dihydrolipoyllysine-residue acetyltransferase] S-acetyldihydrolipoyllysine

Modules complete in this genome:
Citrate cycle, first carbon oxidation, oxaloacetate => 2-oxoglutarate (M00010)
Citrate cycle, second carbon oxidation, 2-oxoglutarate => oxaloacetate (M00011)
Gluconeogenesis, oxaloacetate => fructose-6P (M00003)
Citrate cycle (TCA cycle, Krebs cycle) (M00009)
Pyruvate oxidation, pyruvate => acetyl-CoA (M00307)

Related pathways:
Glycolysis / Gluconeogenesis; Ascorbate and aldarate metabolism; Fatty acid biosynthesis; Fatty acid elongation; Fatty acid degradation; Oxidative phosphorylation; Arginine biosynthesis; Alanine, aspartate and glutamate metabolism; Valine, leucine and isoleucine degradation; Tyrosine metabolism; D-Amino acid metabolism; Glyoxylate and dicarboxylate metabolism
